External stimuli response > pathogen > effector-triggered immunity (ETI) network > RIN4-RPM1 immune signalling > RIN4-regulatory factor (GCN4)
Malus domestica, MapMan bin assignment (PLAZA 5.0)

Identifier: 26.9.2.2.4
Parent bin: External stimuli response > pathogen > effector-triggered immunity (ETI) network > RIN4-RPM1 immune signalling

Genes assigned to this bin (3):
- MD00G1070400
- MD05G1058200
- MD17G1277800
